Lysosome - Colwellia psychrerythraea
KEGG pathway cps04142
Organism: Colwellia psychrerythraea (Prokaryotes > Bacteria > other Gammaproteobacteria > Colwellia)
Derived from the reference map by orthology, which does not show that the pathway is active here.
Class: Cellular Processes > Transport and catabolism

[Genes]
  CPS_3714: glycosyl hydrolase, family 30 [K01201; EC 3.2.1.45]
  CPS_1025: beta-hexosaminidase [K12373; EC 3.2.1.52]
  nagZ1 (CPS_3960): beta-hexosaminidase [K12373; EC 3.2.1.52]
  CPS_2375: sulfatase family protein [K01136; EC 3.1.6.13]
  CPS_2381: sulfatase family protein [K01136; EC 3.1.6.13]
  CPS_2367: sulfatase family protein [K01565; EC 3.10.1.1]
  CPS_3987: Ser/Thr protein phosphatase family protein [K14379; EC 3.1.3.2]
